Organism: Croceibacterium soli. Proteins placed by automatic annotation (unreviewed entries).

Sub-pathway: heme O from protoheme
Step 1 of 1: heme o synthase (EC 2.5.1.141). Genes: ctaB (GRI75_07395, A0A6I4USM8)
  heme b + (2E,6E)-farnesyl diphosphate + H2O = Fe(II)-heme o + diphosphate [RHEA:28070]

Pathway: heme O biosynthesis (porphyrin-containing compound metabolism) in Croceibacterium soli.
